Putrescine biosynthesis via agmatine pathway in Xenorhabdus ishibashii

Class: Amine and polyamine biosynthesis. Proteins placed by automatic annotation (unreviewed entries).

Sub-pathway: putrescine from agmatine
Step 1 of 1: agmatinase (EC 3.5.3.11). Genes: speB (Xish_00805, A0A2D0KE21)
  agmatine + H2O = urea + putrescine [RHEA:13929]
